One carbon pool by folate - Hoylesella saccharolytica JCM 17484
KEGG pathway hsac00670
Organism: Hoylesella saccharolytica JCM 17484 (Prokaryotes > Bacteria > Bacteroidota > Bacteroidales)
Genes are placed on KEGG's reference pathway by orthology. The organism may not use every step.
Only part of this genome's gene assignments is listed here.
Class: Metabolism > Metabolism of cofactors and vitamins

[Reactions]
* L-Methionine => S-Adenosyl-L-methionine. Orthophosphate + Diphosphate + S-Adenosyl-L-methionine <=> ATP + L-Methionine + H2O (R00177, EC 2.5.1.6). Catalysed by S-adenosylmethionine synthetase: metK (JCM17484A_09650).
